Organism: Macaca mulatta. Proteins placed by automatic annotation (unreviewed entries).

Sub-pathway: acetoacetate from (S)-3-hydroxy-3-methylglutaryl-CoA
Step 1 of 1: hydroxymethylglutaryl-CoA lyase (EC 4.1.3.4). Genes: HMGCL (F7CQT4), HMGCLL1 (F7CUT0)
  (3S)-3-hydroxy-3-methylglutaryl-CoA = acetoacetate + acetyl-CoA [RHEA:24404]

Not placed at a step:
Other members. Genes: HMGCL (A0A1D5QJ41)

Pathway: (S)-3-hydroxy-3-methylglutaryl-CoA degradation (metabolic intermediate metabolism) in Macaca mulatta.
